Isoleucine, leucine, valine biosynthesis in Streptomyces coelicolor A3 2 CFB NBC 0001

Genome GCF_008931305.1 (Actinomycetota); 10 of 11 orthologous groups present.

- IlvA, Threonine deaminase (COG1171; EC 4.3.1.19): FQ762_RS04080 (WP_011027374.1, 325 aa), FQ762_RS25660 (WP_011029975.1, 409 aa), FQ762_RS37640 (WP_011031570.1, 319 aa)
  L-threonine = 2-oxobutanoate + NH4(+)
- IlvB, Acetolactate synthase large subunit (COG0028; EC 2.2.1.6): FQ762_RS14195 (WP_011028574.1, 564 aa), FQ762_RS28490 (WP_003973484.1, 613 aa), FQ762_RS31835 (WP_011030693.1, 580 aa), FQ762_RS34000 (WP_003972394.1, 560 aa), FQ762_RS35230 (WP_011031211.1, 367 aa), FQ762_RS38250 (WP_011031645.1, 600 aa), FQ762_RS38375 (WP_011031664.1, 526 aa)
  2 pyruvate + H(+) = (2S)-2-acetolactate + CO2
- IlvH, Acetolactate synthase small subunit (COG0440; EC 2.2.1.6): FQ762_RS28495 (WP_003973483.1, 174 aa)
  2 pyruvate + H(+) = (2S)-2-acetolactate + CO2
- IlvC, Ketol-acid reductoisomerase (COG0059; EC 1.1.1.86): FQ762_RS28500 (WP_003973482.1, 332 aa), FQ762_RS36940 (WP_011031465.1, 332 aa)
  (1) (2R)-2,3-dihydroxy-3-methylbutanoate + NADP(+) = (2S)-2-acetolactate + NADPH + H(+). (2) (2R,3R)-2,3-dihydroxy-3-methylpentanoate + NADP(+) = (S)-2-ethyl-2-hydroxy-3-oxobutanoate + NADPH + H(+)
- IlvD, Dihydroxyacid dehydratase (COG0129; EC 4.2.1.9): FQ762_RS05915 (WP_011027630.1, 596 aa), FQ762_RS09625 (WP_011028032.1, 576 aa), FQ762_RS17210 (WP_011028925.1, 617 aa)
  (2R)-2,3-dihydroxy-3-methylbutanoate = 3-methyl-2-oxobutanoate + H2O
- LeuA, Isopropylmalate synthase (COG0119; EC 2.3.3.13): FQ762_RS12945 (WP_003976275.1, 573 aa), FQ762_RS14240 (WP_011028581.1, 317 aa), FQ762_RS28575 (WP_011030295.1, 534 aa)
  3-methyl-2-oxobutanoate + acetyl-CoA + H2O = (2S)-2-isopropylmalate + CoA + H(+)
- LeuC, 3-isopropylmalate dehydratase large subunit (COG0065; EC 4.2.1.33): FQ762_RS28720 (WP_003973442.1, 476 aa)
  (2R,3S)-3-isopropylmalate = (2S)-2-isopropylmalate
- LeuD, 3-isopropylmalate dehydratase small subunit (COG0066; EC 4.2.1.33): FQ762_RS28725 (WP_011030306.1, 197 aa)
  (2R,3S)-3-isopropylmalate = (2S)-2-isopropylmalate
- IlvE, Branched-chain amino acid aminotransferase (COG0115; EC 2.6.1.42): FQ762_RS07830 (WP_003977279.1, 273 aa), FQ762_RS28545 (WP_011030291.1, 362 aa)
  L-leucine + 2-oxoglutarate = 4-methyl-2-oxopentanoate + L-glutamate
- AspB, Alanine aminotransferase (COG0436; EC 2.6.1.2): FQ762_RS18855 (WP_011029150.1, 396 aa), FQ762_RS24045 (WP_011029790.1, 408 aa), FQ762_RS25770 (WP_003973993.1, 403 aa), FQ762_RS26550 (WP_011030077.1, 365 aa), FQ762_RS30745 (WP_011030550.1, 382 aa), FQ762_RS32175 (WP_003972705.1, 402 aa), FQ762_RS33690 (WP_237530426.1, 437 aa)
  L-alanine + 2-oxoglutarate = pyruvate + L-glutamate
Not found in this genome: TyrB (COG1448)
